# Amino sugar and nucleotide sugar metabolism - Providencia zhejiangensis
KEGG pathway pzn00520
Organism: Providencia zhejiangensis (Prokaryotes > Bacteria > Enterobacteria > Providencia)
Projected from a reference pathway through KEGG orthologs, so not all of it need apply to this organism.
Only part of this genome's gene assignments is listed here.
Class: Metabolism > Glycan biosynthesis and metabolism

## UDP-MurNAc biosynthesis, Fru-6P => UDP-MurNAc (module M00995, complete in this genome)
1) D-Fructose 6-phosphate => D-Glucosamine 6-phosphate. L-Glutamine + D-Fructose 6-phosphate <=> L-Glutamate + D-Glucosamine 6-phosphate (R00768, EC 2.6.1.16). Catalysed by glutamine---fructose-6-phosphate transaminase (isomerizing): glmS (ACE2AM_00120).
2) D-Glucosamine 6-phosphate <=> alpha-D-Glucosamine 1-phosphate. Reaction R02060.
3) alpha-D-Glucosamine 1-phosphate => N-Acetyl-alpha-D-glucosamine 1-phosphate. Acetyl-CoA + alpha-D-Glucosamine 1-phosphate <=> CoA + N-Acetyl-alpha-D-glucosamine 1-phosphate (R05332, EC 2.3.1.157). Catalysed by bifunctional UDP-N-acetylglucosamine pyrophosphorylase / glucosamine-1-phosphate N-acetyltransferase: glmU (ACE2AM_00125).
4) N-Acetyl-alpha-D-glucosamine 1-phosphate => UDP-N-acetyl-alpha-D-glucosamine. UTP + N-Acetyl-alpha-D-glucosamine 1-phosphate <=> Diphosphate + UDP-N-acetyl-alpha-D-glucosamine (R00416, EC 2.7.7.23). Catalysed by bifunctional UDP-N-acetylglucosamine pyrophosphorylase / glucosamine-1-phosphate N-acetyltransferase: glmU.
5) UDP-N-acetyl-alpha-D-glucosamine => UDP-N-acetyl-3-(1-carboxyvinyl)-D-glucosamine. Phosphoenolpyruvate + UDP-N-acetyl-alpha-D-glucosamine <=> UDP-N-acetyl-3-(1-carboxyvinyl)-D-glucosamine + Orthophosphate (R00660, EC 2.5.1.7). Catalysed by UDP-N-acetylglucosamine 1-carboxyvinyltransferase: murA (ACE2AM_16250).
6) UDP-N-acetyl-3-(1-carboxyvinyl)-D-glucosamine => UDP-N-acetylmuramate. UDP-N-acetylmuramate + NAD+ <=> UDP-N-acetyl-3-(1-carboxyvinyl)-D-glucosamine + NADH + H+ (R03191, EC 1.3.1.98). Catalysed by UDP-N-acetylmuramate dehydrogenase: murB (ACE2AM_18530). Alternatively: UDP-N-acetylmuramate + NADP+ <=> UDP-N-acetyl-3-(1-carboxyvinyl)-D-glucosamine + NADPH + H+ (R03192, EC 1.3.1.98). Catalysed by UDP-N-acetylmuramate dehydrogenase: murB.

## UDP-Glc biosynthesis, Glc => UDP-Glc (module M00549, complete in this genome)
1) alpha-D-Glucose => alpha-D-Glucose 6-phosphate. Polyphosphate + alpha-D-Glucose <=> Polyphosphate + alpha-D-Glucose 6-phosphate (R02189, EC 2.7.1.63). Catalysed by polyphosphate glucokinase: ACE2AM_00885.
2) alpha-D-Glucose 6-phosphate <=> D-Glucose 1-phosphate. D-Glucose 1-phosphate <=> alpha-D-Glucose 6-phosphate (R00959, EC 5.4.2.2). Catalysed by phosphoglucomutase: pgm (ACE2AM_13540).
3) D-Glucose 1-phosphate <=> UDP-glucose. UTP + D-Glucose 1-phosphate <=> Diphosphate + UDP-glucose (R00289, EC 2.7.7.9). Catalysed by UTP--glucose-1-phosphate uridylyltransferase: galU (ACE2AM_03960), galU (ACE2AM_09565).

## UDP-Gal biosynthesis, Gal => UDP-Gal (module M00554, complete in this genome)
1) alpha-D-Galactose => alpha-D-Galactose 1-phosphate. ATP + alpha-D-Galactose <=> ADP + alpha-D-Galactose 1-phosphate (R01092, EC 2.7.1.6). Catalysed by galactokinase: galK (ACE2AM_06780).
2) alpha-D-Galactose 1-phosphate <=> UDP-alpha-D-galactose. UDP-glucose + alpha-D-Galactose 1-phosphate <=> D-Glucose 1-phosphate + UDP-alpha-D-galactose (R00955, EC 2.7.7.12). Catalysed by UDPglucose--hexose-1-phosphate uridylyltransferase: ACE2AM_06775.

## Further reactions
1,6-Anhydro-N-acetyl-beta-muramate => N-Acetylmuramic acid 6-phosphate. ATP + 1,6-Anhydro-N-acetyl-beta-muramate + H2O <=> ADP + N-Acetylmuramic acid 6-phosphate (R12755, EC 2.7.1.170). Catalysed by anhydro-N-acetylmuramic acid kinase: anmK (ACE2AM_11490).
N-Acetyl-D-glucosamine => N-Acetyl-D-glucosamine 6-phosphate. ATP + N-Acetyl-D-glucosamine <=> ADP + N-Acetyl-D-glucosamine 6-phosphate (R01201, EC 2.7.1.59). Catalysed by N-acetylglucosamine kinase: nagK (ACE2AM_00060).
D-Fructose 6-phosphate <=> D-Mannose 6-phosphate. D-Mannose 6-phosphate <=> D-Fructose 6-phosphate (R00772, EC 5.3.1.8). Catalysed by mannose-6-phosphate isomerase: manA (ACE2AM_09875).
UDP-glucose <=> UDP-alpha-D-galactose (R00291, EC 5.1.3.2). Catalysed by UDP-glucose 4-epimerase: galE (ACE2AM_04490), galE (ACE2AM_06770), galE (ACE2AM_18890).
UDP-N-acetyl-alpha-D-glucosamine <=> UDP-N-acetyl-D-mannosamine (R00420, EC 5.1.3.14). Catalysed by UDP-N-acetylglucosamine 2-epimerase (non-hydrolysing): wecB (ACE2AM_18145).
N-Acetyl-D-glucosamine 6-phosphate => D-Glucosamine 6-phosphate. N-Acetyl-D-glucosamine 6-phosphate + H2O <=> D-Glucosamine 6-phosphate + Acetate (R02059, EC 3.5.1.25). Catalysed by N-acetylglucosamine-6-phosphate deacetylase: nagA (ACE2AM_14485).
N-Acetyl-D-glucosamine => N-Acetyl-D-glucosamine 6-phosphate. Protein N(pi)-phospho-L-histidine + N-Acetyl-D-glucosamine <=> Protein histidine + N-Acetyl-D-glucosamine 6-phosphate (R05199, EC 2.7.1.193). Catalysed by sugar PTS system EIIA component: crr (ACE2AM_07455); N-acetylglucosamine PTS system EIICBA or EIICB component: nagE (ACE2AM_14475).
N-Acetylmuramic acid 6-phosphate <=> N-Acetyl-D-glucosamine 6-phosphate. (R)-Lactate + N-Acetyl-D-glucosamine 6-phosphate <=> N-Acetylmuramic acid 6-phosphate + H2O (R08555, EC 4.2.1.126). Catalysed by N-acetylmuramic acid 6-phosphate etherase: murQ (ACE2AM_01635).
N-Acetylmuramate => N-Acetylmuramic acid 6-phosphate. N-Acetylmuramate + Protein N(pi)-phospho-L-histidine <=> N-Acetylmuramic acid 6-phosphate + Protein histidine (R08559, EC 2.7.1.192). Catalysed by sugar PTS system EIIA component: crr; N-acetylmuramic acid PTS system EIICB component: murP (ACE2AM_01630).
alpha-D-Glucose 6-phosphate <=> beta-D-Fructose 6-phosphate (R02740, EC 5.3.1.9). Catalysed by glucose-6-phosphate isomerase: pgi (ACE2AM_01980).
alpha-D-Glucose 6-phosphate <=> D-Fructose 6-phosphate (R13199, EC 5.3.1.9). Catalysed by glucose-6-phosphate isomerase: pgi.
D-Glucose 1-phosphate <=> ADP-glucose. ATP + D-Glucose 1-phosphate <=> Diphosphate + ADP-glucose (R00948, EC 2.7.7.27). Catalysed by glucose-1-phosphate adenylyltransferase: glgC (ACE2AM_06085).
D-Glucose 1-phosphate => dTDP-glucose. dTTP + D-Glucose 1-phosphate <=> Diphosphate + dTDP-glucose (R02328, EC 2.7.7.24). Catalysed by glucose-1-phosphate thymidylyltransferase: rfbA (ACE2AM_18130).
D-Mannose => D-Mannose 6-phosphate. Protein N(pi)-phospho-L-histidine + D-Mannose <=> Protein histidine + D-Mannose 6-phosphate (R02630, EC 2.7.1.191). Catalysed by mannose PTS system EIIAB component: manX (ACE2AM_09320); mannose PTS system EIID component: ACE2AM_09310.
D-Glucose => alpha-D-Glucose 6-phosphate. Protein N(pi)-phospho-L-histidine + D-Glucose <=> Protein histidine + alpha-D-Glucose 6-phosphate (R02738, EC 2.7.1.199). Catalysed by sugar PTS system EIIA component: crr; maltose/glucose PTS system EIICB component: ACE2AM_00605.
N-Acetyl-D-galactosamine => N-Acetyl-D-galactosamine 6-phosphate. N-Acetyl-D-galactosamine + Protein N(pi)-phospho-L-histidine <=> N-Acetyl-D-galactosamine 6-phosphate + Protein histidine (R08366, EC 2.7.1.-). Catalysed by N-acetylgalactosamine PTS system EIIA component: agaF (ACE2AM_01570); N-acetylgalactosamine PTS system EIIB component: agaV (ACE2AM_01555); N-acetylgalactosamine PTS system EIIC component: agaW (ACE2AM_01560).
N-Acetyl-D-galactosamine 6-phosphate => D-Galactosamine 6-phosphate. N-Acetyl-D-galactosamine 6-phosphate + H2O <=> D-Galactosamine 6-phosphate + Acetate (R05168, EC 3.5.1.-). Catalysed by N-acetylgalactosamine-6-phosphate deacetylase: nagA (ACE2AM_01580).
D-Galactosamine => D-Galactosamine 6-phosphate. D-Galactosamine + Protein N(pi)-phospho-L-histidine <=> D-Galactosamine 6-phosphate + Protein histidine (R08367, EC 2.7.1.-). Catalysed by N-acetylgalactosamine PTS system EIIA component: agaF.

## Modules complete in this genome
UDP-Glc biosynthesis, Glc => UDP-Glc (M00549)
UDP-Gal biosynthesis, Gal => UDP-Gal (M00554)
UDP-GlcNAc biosynthesis, prokaryotes, Fru-6P => UDP-GlcNAc (M00909)
UDP-MurNAc biosynthesis, Fru-6P => UDP-MurNAc (M00995)
GDP-Man biosynthesis, Fru-6P => GDP-Man (M01000)
